Organism: Triticum dicoccoides
Source: MapMan bin assignment (PLAZA 5.0)

Genes assigned to this bin (2):
- TRIDC3BG059980
- LOC119269650 (putative pentatricopeptide repeat-containing protein At1g64310)

MapMan bin: RNA processing > organelle machinery > RNA modification > C-to-U RNA editing > PPR-type RNA editing factor activities > RNA editing factor (OTP71)
Identifier: 16.11.3.3.4.27
Parent bin: RNA processing > organelle machinery > RNA modification > C-to-U RNA editing > PPR-type RNA editing factor activities
